Organism: Solanum lycopersicum
Source: MapMan bin assignment (PLAZA 5.0)

Genes assigned to this bin (1):
- LOC101258814 (pentatricopeptide repeat-containing protein CRR2, chloroplastic)

MapMan bin: RNA processing > organelle machinery > RNA modification > C-to-U RNA editing > PPR-type RNA editing factor activities > RNA editing factor (CRR2)
Identifier: 16.11.3.3.4.62
Parent bin: RNA processing > organelle machinery > RNA modification > C-to-U RNA editing > PPR-type RNA editing factor activities
